MapMan bin: Protein biosynthesis > ribosome biogenesis > rRNA biosynthesis > post-transcriptional rRNA modification > pseudouridylation
Species: Glycine max
Database: MapMan bin assignment (MapMan store resource 533)
Identifier: 17.1.1.2.2
Parent bin: Protein biosynthesis > ribosome biogenesis > rRNA biosynthesis > post-transcriptional rRNA modification
Child terms with annotated genes: Protein biosynthesis > ribosome biogenesis > rRNA biosynthesis > post-transcriptional rRNA modification > pseudouridylation > H/ACA small nucleolar ribonucleoprotein (snoRNP) rRNA pseudouridylation complex (8); Protein biosynthesis > ribosome biogenesis > rRNA biosynthesis > post-transcriptional rRNA modification > pseudouridylation > rRNA pseudouridine synthase (RsuA) (2)

Protein biosynthesis > ribosome biogenesis > rRNA biosynthesis > post-transcriptional rRNA modification > pseudouridylation > H/ACA small nucleolar ribonucleoprotein (snoRNP) rRNA pseudouridylation complex (8):
- LOC100788981 (putative H/ACA ribonucleoprotein complex subunit 1-like protein 1)
- LOC100306376 (H/ACA ribonucleoprotein complex subunit 3-like protein)
- LOC100780706 (H/ACA ribonucleoprotein complex subunit 4)
- LOC100500467 (H/ACA ribonucleoprotein complex subunit 3-like protein)
- LOC100806355 (H/ACA ribonucleoprotein complex subunit 4)
- LOC100799823 (putative H/ACA ribonucleoprotein complex subunit 1-like protein 1)
- LOC102661630 (H/ACA ribonucleoprotein complex non-core subunit NAF1)
- LOC102660668 (H/ACA ribonucleoprotein complex non-core subunit NAF1)

Protein biosynthesis > ribosome biogenesis > rRNA biosynthesis > post-transcriptional rRNA modification > pseudouridylation > rRNA pseudouridine synthase (RsuA) (2):
glyma.20g183000, LOC100808046
